MapMan bin: Lipid metabolism > lipid degradation > fatty acid degradation > alternative beta-oxidation > monofunctionial hydroxyacyl-CoA dehydrogenase
Species: Chenopodium quinoa
Database: MapMan bin assignment (PLAZA 5.0)
Identifier: 5.7.3.3.2
Parent bin: Lipid metabolism > lipid degradation > fatty acid degradation > alternative beta-oxidation

Genes assigned to this bin (2):
- LOC110689131 (probable acyl-CoA dehydrogenase IBR3)
- LOC110734976 (probable acyl-CoA dehydrogenase IBR3)
